One subsystem of 1945581.3 (emmamglass/ProbioticsAndWomensHealth), a genome-scale metabolic model of Chryseobacterium mucoviscidosis: 7 reactions and 15 genes.
The model file names no subsystems; reactions are grouped by the subsystem or pathway that their identifiers have in BiGG, VMH, KEGG or MetaCyc, so a group may be only a fragment of its pathway.
Gene identifiers with a prefix, such as csha:EG350_01100, appear to be sequence matches in KEGG and can belong to other species.

reaction | equation | compartment | EC | gene rule | PMID
Glutaryl-CoA:(acceptor) 2,3-oxidoreductase (decarboxylating) | FAD + Glutaryl-CoA + H+ <=> Crotonyl-CoA + FADH2 + CO2 | cytosol | 1.3.99.7 | csha:EG350_01100 or csha:EG350_11040 | -
Butanoyl-CoA:oxygen 2-oxidoreductase | Butyryl-CoA + FAD <=> Crotonyl-CoA + FADH2 | cytosol | 1.3.3.6, 1.3.8.1, 1.3.99.- | hmo:HM1_0900 or gaa:HX109_08920 or eat:EAT1b_0815 or fnu:FN1424 | -
Probable Enoyl-Coa Hydratase/Isomerase | H2O + Crotonyl-CoA <=> (S)-3-Hydroxybutyryl-CoA | cytosol | 4.2.1.-, 4.2.1.17, 4.2.1.55 | csha:EG350_01440 | -
Long-Chain-3-Hydroxyacyl-Coa Dehydrogenase | NAD + (S)-3-Hydroxybutyryl-CoA <=> NADH + H+ + Acetoacetyl-CoA | cytosol | 1.1.1.211, 1.1.1.35 | csha:EG350_10520 | -
Acetyl-Coa C-Acyltransferase, Putative / 3-Ketoacyl-Coa Thiolase, Putative | 2 Acetyl-CoA <=> CoA + Acetoacetyl-CoA | cytosol | 2.3.1.9 | csha:EG350_09565 | -
primary_alcohol:NAD+ oxidoreductase | 1-Alcohol + NAD <=> NADH + H+ + RCHO | cytosol | 1.1.1.1, 1.1.1.71 | bli:BL00199 or ncl:C5F47_06625 | -
Aldehyde:NAD+ oxidoreductase | RCHO + H2O + NAD <=> Fatty acid + NADH + 2 H+ | cytosol | 1.2.1.3, 1.2.1.5 | cih:ATE47_06930 or say:TPY_1318 or csha:EG350_10385 or sld:T261_0279 | -

Subsystem: Fatty Acid Degradation